A KEGG organism pathway
Organism: Pelosinus sp. UFO1 (Prokaryotes > Bacteria > other Bacillota > Pelosinus)
Genes are placed on KEGG's reference pathway by orthology. The organism may not use every step.

## Reactions
5-Aminopentanoate <=> 5-Oxopentanoate. 5-Aminopentanoate + 2-Oxoglutarate <=> 5-Oxopentanoate + L-Glutamate (R02274, EC 2.6.1.48). Catalysed by 4-aminobutyrate aminotransferase / (S)-3-amino-2-methylpropionate transaminase / 5-aminovalerate transaminase: UFO1_0836, UFO1_1557.
Acetoacetyl-CoA => Acetyl-CoA. 2 Acetyl-CoA <=> CoA + Acetoacetyl-CoA (R00238, EC 2.3.1.9). Catalysed by acetyl-CoA C-acetyltransferase: UFO1_0207, UFO1_3093, UFO1_3282, UFO1_3314, UFO1_3688.
Enzyme N6-(dihydrolipoyl)lysine => Enzyme N6-(lipoyl)lysine. Enzyme N6-(dihydrolipoyl)lysine + NAD+ <=> Enzyme N6-(lipoyl)lysine + NADH + H+ (R07618, EC 1.8.1.4). Catalysed by dihydrolipoyl dehydrogenase: UFO1_2006.
Cadaverine => 5-Aminopentanal. Cadaverine + 2-Oxoglutarate <=> 5-Aminopentanal + L-Glutamate (R12214, EC 2.6.1.82). Catalysed by putrescine aminotransferase: UFO1_0143, UFO1_2039.
L-Lysine <=> (3S)-3,6-Diaminohexanoate (R00461, EC 5.4.3.2). Catalysed by lysine 2,3-aminomutase: UFO1_1645.
(3S)-3,6-Diaminohexanoate <=> (3S,5S)-3,5-Diaminohexanoate (R03275, EC 5.4.3.3). Catalysed by beta-lysine 5,6-aminomutase alpha subunit: UFO1_1640; beta-lysine 5,6-aminomutase beta subunit: UFO1_1641.
(3S,5S)-3,5-Diaminohexanoate <=> (S)-5-Amino-3-oxohexanoic acid. (3S,5S)-3,5-Diaminohexanoate + H2O + NAD+ <=> (S)-5-Amino-3-oxohexanoic acid + Ammonia + NADH + H+ (R03349, EC 1.4.1.11). Catalysed by L-erythro-3,5-diaminohexanoate dehydrogenase: UFO1_1637.
(S)-5-Amino-3-oxohexanoic acid => Acetoacetate + L-3-Aminobutyryl-CoA. (S)-5-Amino-3-oxohexanoic acid + Acetyl-CoA <=> L-3-Aminobutyryl-CoA + Acetoacetate (R10564, EC 2.3.1.247). Catalysed by 3-keto-5-aminohexanoate cleavage enzyme: UFO1_1432, UFO1_1643.
L-3-Aminobutyryl-CoA => Crotonoyl-CoA. L-3-Aminobutyryl-CoA <=> Crotonoyl-CoA + Ammonia (R03030, EC 4.3.1.14). Catalysed by 3-aminobutyryl-CoA ammonia-lyase: UFO1_1642.
Acetoacetate + Butanoyl-CoA => Acetoacetyl-CoA. Butanoyl-CoA + Acetoacetate <=> Butanoic acid + Acetoacetyl-CoA (R01365, EC 2.8.3.9). Catalysed by acetate CoA/acetoacetate CoA-transferase alpha subunit: UFO1_0089, UFO1_0204, UFO1_1429, UFO1_1646, UFO1_3095; acetate CoA/acetoacetate CoA-transferase beta subunit: UFO1_0205, UFO1_1430, UFO1_1647, UFO1_3094.
D-Lysine <=> 6-Amino-2-oxohexanoate. D-Lysine + 2-Oxo acid <=> 6-Amino-2-oxohexanoate + D-Amino acid (R02851, EC 2.6.1.21). Catalysed by D-alanine transaminase: UFO1_1566.
D-Lysine <=> (2R,5S)-2,5-Diaminohexanoate (R02852, EC 5.4.3.3). Catalysed by beta-lysine 5,6-aminomutase alpha subunit: UFO1_1640; beta-lysine 5,6-aminomutase beta subunit: UFO1_1641.

Name of this pathway: Lysine degradation - Pelosinus sp. UFO1
KEGG pathway puf00310
Class: Metabolism > Amino acid metabolism
